Protein sumoylation in Echinostoma caproni

Class: Protein modification. Proteins placed by automatic annotation (unreviewed entries).

Other members. Genes: ECPE_LOCUS9294 (A0A3P8KYE5)
